Organism: Actinomycetospora succinea. Proteins placed by automatic annotation (unreviewed entries).

Member: beta-ketoacyl-[acyl-carrier-protein] synthase III (EC 2.3.1.180). Genes: fabH (EV188_109127, A0A4R6UU81)
  malonyl-[ACP] + acetyl-CoA + H(+) = 3-oxobutanoyl-[ACP] + CO2 + CoA [RHEA:12080]
Other members. Genes: acpP (EV188_109128, A0A4R6UXZ9), EV188_102897 (A0A4R6VTH0)

Pathway: fatty acid biosynthesis (lipid metabolism) in Actinomycetospora succinea.
